A KEGG organism pathway
Organism: Chloracidobacterium validum (Prokaryotes > Bacteria > Acidobacteriota > Chloracidobacterium)
The steps and any description are KEGG's general ones. This genome's genes are matched to them by orthology.

[Reaction sequence 1]
1. alpha-D-Glucose => alpha-D-Glucose 6-phosphate. ATP + alpha-D-Glucose <=> ADP + alpha-D-Glucose 6-phosphate (R01786, EC 2.7.1.2). Catalysed by glucokinase: glk (J8C06_05590). Alternatively: Polyphosphate + alpha-D-Glucose <=> Polyphosphate + alpha-D-Glucose 6-phosphate (R02189, EC 2.7.1.63). Catalysed by polyphosphate glucokinase: J8C06_05585.
2. alpha-D-Glucose 6-phosphate <=> D-Fructose 6-phosphate (R13199, EC 5.3.1.9). Catalysed by transaldolase / glucose-6-phosphate isomerase: J8C06_05270.
3. D-Fructose 6-phosphate => D-Fructose 1,6-bisphosphate. ATP + D-Fructose 6-phosphate <=> ADP + D-Fructose 1,6-bisphosphate (R00756, EC 2.7.1.11). Catalysed by 6-phosphofructokinase 1: J8C06_12270; ATP-dependent phosphofructokinase / diphosphate-dependent phosphofructokinase: J8C06_02370.
4. D-Fructose 1,6-bisphosphate <=> Glycerone phosphate + D-Glyceraldehyde 3-phosphate (R01068, EC 4.1.2.13). Catalysed by fructose-bisphosphate aldolase, class I: J8C06_07180.
5. Glycerone phosphate <=> D-Glyceraldehyde 3-phosphate. D-Glyceraldehyde 3-phosphate <=> Glycerone phosphate (R01015, EC 5.3.1.1). Catalysed by triosephosphate isomerase (TIM): J8C06_10645.
6. D-Glyceraldehyde 3-phosphate <=> 3-Phospho-D-glyceroyl phosphate. D-Glyceraldehyde 3-phosphate + Orthophosphate + NAD+ <=> 3-Phospho-D-glyceroyl phosphate + NADH + H+ (R01061, EC 1.2.1.12). Catalysed by glyceraldehyde 3-phosphate dehydrogenase (phosphorylating): gap (J8C06_13115).
7. 3-Phospho-D-glyceroyl phosphate <=> 3-Phospho-D-glycerate. ATP + 3-Phospho-D-glycerate <=> ADP + 3-Phospho-D-glyceroyl phosphate (R01512, EC 2.7.2.3). Catalysed by phosphoglycerate kinase: J8C06_06830.
8. 3-Phospho-D-glycerate <=> 2-Phospho-D-glycerate. 2-Phospho-D-glycerate <=> 3-Phospho-D-glycerate (R01518, EC 5.4.2.11). Catalysed by 2,3-bisphosphoglycerate-dependent phosphoglycerate mutase: J8C06_10010.
9. 2-Phospho-D-glycerate <=> Phosphoenolpyruvate. 2-Phospho-D-glycerate <=> Phosphoenolpyruvate + H2O (R00658, EC 4.2.1.11). Catalysed by enolase 1/2/3: eno (J8C06_02675).
10. Phosphoenolpyruvate => Pyruvate. ATP + Pyruvate <=> ADP + Phosphoenolpyruvate (R00200, EC 2.7.1.40). Catalysed by pyruvate kinase: pyk (J8C06_02520).

[Reaction sequence 2]
1. Oxaloacetate => Phosphoenolpyruvate. GTP + Oxaloacetate <=> GDP + Phosphoenolpyruvate + CO2 (R00431, EC 4.1.1.32). Catalysed by phosphoenolpyruvate carboxykinase (GTP): J8C06_06305. Alternatively: ITP + Oxaloacetate <=> IDP + Phosphoenolpyruvate + CO2 (R00726, EC 4.1.1.32). Catalysed by phosphoenolpyruvate carboxykinase (GTP): J8C06_06305.
2. Phosphoenolpyruvate <=> 2-Phospho-D-glycerate. Reaction R00658 (eno), as in step 9 of reaction sequence 1.
3. 2-Phospho-D-glycerate <=> 3-Phospho-D-glycerate. Reaction R01518 (J8C06_10010), as in step 8 of reaction sequence 1.
4. 3-Phospho-D-glycerate <=> 3-Phospho-D-glyceroyl phosphate. Reaction R01512 (J8C06_06830), as in step 7 of reaction sequence 1.
5. 3-Phospho-D-glyceroyl phosphate <=> D-Glyceraldehyde 3-phosphate. Reaction R01061 (gap), as in step 6 of reaction sequence 1.
6. D-Glyceraldehyde 3-phosphate <=> Glycerone phosphate. Reaction R01015 (J8C06_10645), as in step 5 of reaction sequence 1.
7. Glycerone phosphate + D-Glyceraldehyde 3-phosphate <=> D-Fructose 1,6-bisphosphate. Reaction R01068 (J8C06_07180), as in step 4 of reaction sequence 1.
8. D-Fructose 1,6-bisphosphate => D-Fructose 6-phosphate. D-Fructose 1,6-bisphosphate + H2O <=> D-Fructose 6-phosphate + Orthophosphate (R00762, EC 3.1.3.11). Catalysed by fructose-1,6-bisphosphatase II / sedoheptulose-1,7-bisphosphatase: glpX (J8C06_05550).

[Reaction sequence 3]
1. Pyruvate + Thiamin diphosphate => 2-(alpha-Hydroxyethyl)thiamine diphosphate. Pyruvate + Thiamin diphosphate <=> 2-(alpha-Hydroxyethyl)thiamine diphosphate + CO2 (R00014, EC 1.2.4.1). Catalysed by pyruvate dehydrogenase E1 component: aceE (J8C06_05065).
2. 2-(alpha-Hydroxyethyl)thiamine diphosphate + Enzyme N6-(lipoyl)lysine <=> [Dihydrolipoyllysine-residue acetyltransferase] S-acetyldihydrolipoyllysine + Thiamin diphosphate (R03270, EC 1.2.4.1). Catalysed by pyruvate dehydrogenase E1 component: aceE.
3. [Dihydrolipoyllysine-residue acetyltransferase] S-acetyldihydrolipoyllysine <=> Acetyl-CoA + Enzyme N6-(dihydrolipoyl)lysine. Acetyl-CoA + Enzyme N6-(dihydrolipoyl)lysine <=> CoA + [Dihydrolipoyllysine-residue acetyltransferase] S-acetyldihydrolipoyllysine (R02569, EC 2.3.1.12). Catalysed by pyruvate dehydrogenase E2 component (dihydrolipoyllysine-residue acetyltransferase): sucB (J8C06_07590).
- Alternative to steps 1-3: Pyruvate => Acetyl-CoA. Pyruvate + CoA + NAD+ <=> Acetyl-CoA + CO2 + NADH + H+ (R00209, EC 1.2.1.104). Catalysed by pyruvate dehydrogenase E1 component: aceE; dihydrolipoyl dehydrogenase: lpdA (J8C06_11010); pyruvate dehydrogenase E2 component (dihydrolipoyllysine-residue acetyltransferase): sucB. Alternatively: 2 Reduced ferredoxin + Acetyl-CoA + CO2 + 2 H+ <=> 2 Oxidized ferredoxin + Pyruvate + CoA (R01196, EC 1.2.7.11). Catalysed by 2-oxoglutarate/2-oxoacid ferredoxin oxidoreductase subunit alpha: J8C06_13660; 2-oxoglutarate/2-oxoacid ferredoxin oxidoreductase subunit beta: J8C06_13655.
4. Enzyme N6-(dihydrolipoyl)lysine <=> Enzyme N6-(lipoyl)lysine. Enzyme N6-(dihydrolipoyl)lysine + NAD+ <=> Enzyme N6-(lipoyl)lysine + NADH + H+ (R07618, EC 1.8.1.4). Catalysed by dihydrolipoyl dehydrogenase: lpdA.

[Further reactions]
- beta-D-Glucose => beta-D-Glucose 6-phosphate. ATP + beta-D-Glucose <=> ADP + beta-D-Glucose 6-phosphate (R01600, EC 2.7.1.2). Catalysed by glucokinase: glk.
- beta-D-Glucose => beta-D-Glucose 6-phosphate. Polyphosphate + beta-D-Glucose <=> Polyphosphate + beta-D-Glucose 6-phosphate (R02187, EC 2.7.1.63). Catalysed by polyphosphate glucokinase: J8C06_05585.
- alpha-D-Glucose 6-phosphate <=> beta-D-Glucose 6-phosphate (R02739, EC 5.3.1.9). Catalysed by transaldolase / glucose-6-phosphate isomerase: J8C06_05270.
- alpha-D-Glucose 6-phosphate <=> beta-D-Fructose 6-phosphate (R02740, EC 5.3.1.9). Catalysed by transaldolase / glucose-6-phosphate isomerase: J8C06_05270.
- D-Fructose 6-phosphate <=> D-Fructose 1,6-bisphosphate. Diphosphate + D-Fructose 6-phosphate <=> Orthophosphate + D-Fructose 1,6-bisphosphate (R00764, EC 2.7.1.90). Catalysed by ATP-dependent phosphofructokinase / diphosphate-dependent phosphofructokinase: J8C06_02370.
- Pyruvate <=> Phosphoenolpyruvate. ATP + Pyruvate + H2O <=> AMP + Phosphoenolpyruvate + Orthophosphate (R00199, EC 2.7.9.2). Catalysed by pyruvate, water dikinase: J8C06_14175.
- Pyruvate <=> Phosphoenolpyruvate. ATP + Pyruvate + Orthophosphate <=> AMP + Phosphoenolpyruvate + Diphosphate (R00206, EC 2.7.9.1). Catalysed by pyruvate, orthophosphate dikinase: J8C06_06525.
- Acetate => Acetyl-CoA. ATP + Acetate + CoA <=> AMP + Diphosphate + Acetyl-CoA (R00235, EC 6.2.1.1). Catalysed by acetyl-CoA synthetase: acs (J8C06_11790).
- Acetaldehyde <=> Acetate. Acetaldehyde + NAD+ + H2O <=> Acetate + NADH + H+ (R00710, EC 1.2.1.3). Catalysed by aldehyde dehydrogenase (NAD+): J8C06_12885.
- (S)-Lactate <=> Pyruvate. (S)-Lactate + NAD+ <=> Pyruvate + NADH + H+ (R00703, EC 1.1.1.27). Catalysed by L-lactate dehydrogenase: J8C06_02040.
- Ethanol <=> Acetaldehyde. Ethanol + NAD+ <=> Acetaldehyde + NADH + H+ (R00754, EC 1.1.1.1). Catalysed by alcohol dehydrogenase, propanol-preferring: adhP (J8C06_06600).

This pathway is Glycolysis / Gluconeogenesis - Chloracidobacterium validum.
KEGG pathway cvl00010
Class: Metabolism > Carbohydrate metabolism

[Modules complete in this genome]
- Glycolysis, core module involving three-carbon compounds (M00002)
- Gluconeogenesis, oxaloacetate => fructose-6P (M00003)
- Glycolysis (Embden-Meyerhof pathway), glucose => pyruvate (M00001)
- Pyruvate oxidation, pyruvate => acetyl-CoA (M00307)
